Coenzyme A biosynthesis in Prochlorothrix hollandica PCC 9006 = CALU 1027

Class: Cofactor biosynthesis. Proteins placed by automatic annotation (unreviewed entries).

Sub-pathway: CoA from (R)-pantothenate
Step 1 of 5: pantothenate kinase (EC 2.7.1.33). Genes: coaX (PROH_09880, A0A0M2PWJ1)
  (R)-pantothenate + ATP = (R)-4'-phosphopantothenate + ADP + H(+) [RHEA:16373]
Step 3 of 5: phosphopantothenoylcysteine decarboxylase (EC 4.1.1.36); phosphopantothenate--cysteine ligase (CTP) (EC 6.3.2.5). Genes: coaBC (PROH_07995, A0A0M2PXG5)
  N-[(R)-4-phosphopantothenoyl]-L-cysteine + H(+) = (R)-4'-phosphopantetheine + CO2 [RHEA:16793]
  (R)-4'-phosphopantothenate + L-cysteine + CTP = N-[(R)-4-phosphopantothenoyl]-L-cysteine + CMP + diphosphate + H(+) [RHEA:19397]
Step 4 of 5: pantetheine-phosphate adenylyltransferase (EC 2.7.7.3). Genes: coaD (PROH_05080, A0A0M2Q2N0)
  (R)-4'-phosphopantetheine + ATP + H(+) = 3'-dephospho-CoA + diphosphate [RHEA:19801]
Step 5 of 5: dephospho-CoA kinase (EC 2.7.1.24). Genes: coaE (PROH_04580, A0A0M2Q2T4)
  3'-dephospho-CoA + ATP = ADP + CoA + H(+) [RHEA:18245]
